Organism: Aulosira laxa NIES-50, genome GCA_002368055.1 (Cyanobacteriota); 5 of 5 orthologous groups of one pathway present.

- GcvP1, Glycine cleavage system protein P (pyridoxal-binding), N-terminal domain (COG0403; EC 1.4.4.2): NIES50_05350 (BAZ71986.1, 966 aa)
- GcvP2, Glycine cleavage system protein P (pyridoxal-binding), C-terminal domain (COG1003; EC 1.4.4.2): NIES50_05350 (BAZ71986.1, 966 aa)
- GcvT, Glycine cleavage system protein T (aminomethyltransferase) (COG0404; EC 2.1.2.10): NIES50_05370 (BAZ71988.1, 377 aa)
- GcvH, Glycine cleavage system protein H (lipoate-binding) (COG0509): NIES50_05360 (BAZ71987.1, 129 aa)
- Lpd, Dihydrolipoyl dehydrogenase (COG1249; EC 1.8.1.4): NIES50_05420 (BAZ71993.1, 489 aa), NIES50_12750 (BAZ72721.1, 450 aa), NIES50_13050 (BAZ72750.1, 459 aa), NIES50_31660 (BAZ74590.1, 475 aa), NIES50_48320 (BAZ76234.1, 460 aa), NIES50_55500 (BAZ76948.1, 515 aa)

Pathway or system: Glycine cleavage.
